Clusters of the STRING functional association network
Organism: Gossypium raimondii
Each line gives the genes, then the name.

A0A0D2NR26, A0A0D2Q9A1, A0A0D2SWM2, A0A0D2V447, A0A0D2VXB9 -> MADS SRF-like, and MADS MEF2-like
A0A0D2QKR0, A0A0D2SNQ8, A0A0D2TVT5, A0A0D2TVT8, A0A0D2V855 -> MADS MEF2-like
A0A0D2MW38, A0A0D2R7U7, A0A0D2RDK8, A0A0D2S133, A0A0D2SED2, A0A0D2TRB4 -> Mixed, incl. Fruit dehiscence, and Positive regulation of embryonic development
A0A0D2MLE1, A0A0D2QAF9, A0A0D2SQ80, A0A0D2SVT9, A0A0D2V2D1 -> Regulation of short-day photoperiodism, flowering, and Transcription factor LUX/BOA-like
A0A0D2PRN0, A0A0D2Q130, A0A0D2RJT3, A0A0D2SGB4, A0A0D2TSJ5 -> Plant bZIP transcription factors, and MADS MEF2-like
A0A0D2N6M0, A0A0D2NG68, A0A0D2PUY8, A0A0D2RWR8, A0A0D2S4H8, A0A0D2SBG4, A0A0D2SYF8 -> Mixed, incl. MADS SRF-like, and Pollen maturation
A0A0D2N465, A0A0D2NZZ6, A0A0D2PST7, A0A0D2QKH6, A0A0D2QKY8, A0A0D2RBZ5, A0A0D2RMU2, A0A0D2RYK1, A0A0D2S707, A0A0D2S830, A0A0D2SET7, A0A0D2SLI8, A0A0D2SS71, A0A0D2SV20, A0A0D2SVE6, A0A0D2SYX3, A0A0D2TRA3, A0A0D2TY31, A0A0D2U0R9, A0A0D2UN35, A0A0D2VP16, A0A0D2W5D0, A0A0D2W7M5 -> Mixed, incl. Cullin family protein binding, and Flowering
A0A0D2N465, A0A0D2NZZ6, A0A0D2PST7, A0A0D2QKY8, A0A0D2RBZ5, A0A0D2RMU2, A0A0D2RYK1, A0A0D2S707, A0A0D2S830, A0A0D2SET7, A0A0D2SLI8, A0A0D2SS71, A0A0D2SV20, A0A0D2SYX3, A0A0D2TRA3, A0A0D2U0R9, A0A0D2W5D0, A0A0D2W7M5 -> Mixed, incl. Cullin family protein binding, and HNH endonuclease 5
A0A0D2NZZ6, A0A0D2QKY8, A0A0D2RBZ5, A0A0D2RMU2, A0A0D2RYK1, A0A0D2SET7, A0A0D2SS71, A0A0D2SV20, A0A0D2SYX3, A0A0D2TRA3 -> Mixed, incl. FLC EXPRESSOR/FLX-like, and Regulation of vegetative phase change
A0A0D2QKY8, A0A0D2RYK1, A0A0D2SET7, A0A0D2SV20, A0A0D2SYX3 -> Flowering, and Zinc finger C-x8-C-x5-C-x3-H type (and similar)
A0A0D2N465, A0A0D2PST7, A0A0D2S707, A0A0D2S830, A0A0D2SLI8, A0A0D2W5D0, A0A0D2W7M5 -> Mixed, incl. HNH endonuclease 5, and Potassium channel tetramerisation-type BTB domain
A0A0D2LU16, A0A0D2NJU2, A0A0D2P673, A0A0D2QJX0, A0A0D2S867 -> Protein EMBRYONIC FLOWER 1, and Rad18, zinc finger UBZ4-type
A0A0D2MU86, A0A0D2NED6, A0A0D2NKD7, A0A0D2P843, A0A0D2PHQ8, A0A0D2PHR0, A0A0D2Q8R0, A0A0D2QBP4, A0A0D2QJL3, A0A0D2QLM1, A0A0D2QQ71, A0A0D2QTZ0, A0A0D2QUI5, A0A0D2QVW0, A0A0D2QW01, A0A0D2QZN6, A0A0D2R2K8, A0A0D2R3U4, A0A0D2R4Z9, A0A0D2RA90, A0A0D2REQ5, A0A0D2RFC3, A0A0D2RHZ3, A0A0D2RJA4, A0A0D2RJT9, A0A0D2RMM1, A0A0D2RN57, A0A0D2RP56, A0A0D2RXF8, A0A0D2S9J9, A0A0D2SET1, A0A0D2SFB7, A0A0D2SFH7, A0A0D2SKT9, A0A0D2SMP3, A0A0D2SMY7, A0A0D2SU36, A0A0D2T3I1, A0A0D2T3Z2, A0A0D2TDH6, A0A0D2TDR6, A0A0D2TJA9, A0A0D2TQ18, A0A0D2TWM5, A0A0D2TX44, A0A0D2U1W7, A0A0D2U2J7, A0A0D2U5V5, A0A0D2UK10, A0A0D2UNK8, A0A0D2UPZ5, A0A0D2UXW2, A0A0D2V294, A0A0D2V2S8, A0A0D2VHM9, A0A0D2VJ46, A0A0D2VPM5, A0A0D2VT94, A0A0D2W6P4 -> ABC transporter transmembrane region, and Methyl jasmonate esterase activity
A0A0D2MU86, A0A0D2NED6, A0A0D2NKD7, A0A0D2P843, A0A0D2PHQ8, A0A0D2PHR0, A0A0D2Q8R0, A0A0D2QBP4, A0A0D2QLM1, A0A0D2QQ71, A0A0D2QTZ0, A0A0D2QUI5, A0A0D2QVW0, A0A0D2QW01, A0A0D2QZN6, A0A0D2R2K8, A0A0D2R3U4, A0A0D2R4Z9, A0A0D2RA90, A0A0D2REQ5, A0A0D2RFC3, A0A0D2RHZ3, A0A0D2RJA4, A0A0D2RMM1, A0A0D2RN57, A0A0D2RP56, A0A0D2RXF8, A0A0D2S9J9, A0A0D2SET1, A0A0D2SFH7, A0A0D2SKT9, A0A0D2SMP3, A0A0D2SMY7, A0A0D2SU36, A0A0D2T3I1, A0A0D2T3Z2, A0A0D2TDH6, A0A0D2TDR6, A0A0D2TJA9, A0A0D2TQ18, A0A0D2TX44, A0A0D2U1W7, A0A0D2U2J7, A0A0D2UK10, A0A0D2UNK8, A0A0D2UPZ5, A0A0D2UXW2, A0A0D2V2S8, A0A0D2VHM9, A0A0D2VJ46, A0A0D2VPM5, A0A0D2VT94, A0A0D2W6P4 -> ABC transporter transmembrane region, and Methyl jasmonate esterase activity
A0A0D2MU86, A0A0D2NED6, A0A0D2NKD7, A0A0D2P843, A0A0D2PHQ8, A0A0D2PHR0, A0A0D2Q8R0, A0A0D2QBP4, A0A0D2QLM1, A0A0D2QQ71, A0A0D2QTZ0, A0A0D2QUI5, A0A0D2QW01, A0A0D2QZN6, A0A0D2R2K8, A0A0D2R3U4, A0A0D2R4Z9, A0A0D2RA90, A0A0D2REQ5, A0A0D2RFC3, A0A0D2RJA4, A0A0D2RN57, A0A0D2RP56, A0A0D2RXF8, A0A0D2S9J9, A0A0D2SET1, A0A0D2SFH7, A0A0D2SKT9, A0A0D2SMP3, A0A0D2SMY7, A0A0D2SU36, A0A0D2T3I1, A0A0D2T3Z2, A0A0D2TDH6, A0A0D2TDR6, A0A0D2TJA9, A0A0D2TQ18, A0A0D2TX44, A0A0D2U1W7, A0A0D2U2J7, A0A0D2UNK8, A0A0D2UPZ5, A0A0D2VHM9, A0A0D2VJ46, A0A0D2VPM5, A0A0D2W6P4 -> ABC transporter transmembrane region, and Methyl jasmonate esterase activity
A0A0D2PHQ8, A0A0D2PHR0, A0A0D2QBP4, A0A0D2QLM1, A0A0D2QW01, A0A0D2QZN6, A0A0D2R2K8, A0A0D2R4Z9, A0A0D2REQ5, A0A0D2RJA4, A0A0D2RP56, A0A0D2RXF8, A0A0D2S9J9, A0A0D2SET1, A0A0D2SMP3, A0A0D2SMY7, A0A0D2SU36, A0A0D2TDH6, A0A0D2TQ18, A0A0D2U1W7, A0A0D2U2J7, A0A0D2VHM9, A0A0D2VPM5 -> ABC transporter transmembrane region
A0A0D2QBP4, A0A0D2R4Z9, A0A0D2SMP3, A0A0D2SMY7, A0A0D2SU36, A0A0D2TDH6, A0A0D2TQ18, A0A0D2U1W7, A0A0D2U2J7, A0A0D2VHM9, A0A0D2VPM5 -> ABC-type xenobiotic transporter activity, and ABC transporters
A0A0D2SMY7, A0A0D2SU36, A0A0D2TQ18, A0A0D2U2J7, A0A0D2VHM9, A0A0D2VPM5 -> ABC transporter, and ABC transporters
A0A0D2PHR0, A0A0D2QLM1, A0A0D2RJA4, A0A0D2RXF8, A0A0D2S9J9, A0A0D2SET1 -> Pigment accumulation in tissues, and AIP/AIPL1/TTC9
A0A0D2MU86, A0A0D2NED6, A0A0D2P843, A0A0D2Q8R0, A0A0D2QQ71, A0A0D2QTZ0, A0A0D2QUI5, A0A0D2R3U4, A0A0D2RA90, A0A0D2RFC3, A0A0D2RN57, A0A0D2SFH7, A0A0D2SKT9, A0A0D2T3Z2, A0A0D2TDR6, A0A0D2TJA9, A0A0D2TX44, A0A0D2UNK8, A0A0D2UPZ5, A0A0D2VJ46, A0A0D2W6P4 -> ABC transporter C family, six-transmembrane helical domain 1, and Methyl jasmonate esterase activity
A0A0D2MU86, A0A0D2QQ71, A0A0D2QTZ0, A0A0D2QUI5, A0A0D2R3U4, A0A0D2RA90, A0A0D2RN57, A0A0D2SFH7, A0A0D2SKT9, A0A0D2T3Z2, A0A0D2TDR6, A0A0D2TJA9, A0A0D2UNK8, A0A0D2VJ46, A0A0D2W6P4 -> Methyl jasmonate esterase activity, and ABC transporter C family, six-transmembrane helical domain 1
A0A0D2QQ71, A0A0D2QTZ0, A0A0D2QUI5, A0A0D2R3U4, A0A0D2SFH7, A0A0D2SKT9, A0A0D2T3Z2, A0A0D2TDR6, A0A0D2TJA9, A0A0D2UNK8 -> Methyl jasmonate esterase activity, and ABC transporter C family, six-transmembrane helical domain 2
A0A0D2QQ71, A0A0D2QUI5, A0A0D2R3U4, A0A0D2SKT9, A0A0D2TDR6 -> ABC transporters
A0A0D2QVW0, A0A0D2RMM1, A0A0D2UK10, A0A0D2V2S8, A0A0D2VT94 -> Type 1 protein exporter, and ABC transporter C family, six-transmembrane helical domain 2
A0A0D2PIP1, A0A0D2Q456, A0A0D2QEL6, A0A0D2S864, A0A0D2SX08, A0A0D2TBT6, A0A0D2THS7, A0A0D2U0M9, A0A0D2UCE5, A0A0D2USV3, A0A0D2UU96, A0A0D2VUW5 -> Mixed, incl. Permease MlaE, and ABC transporter
A0A0D2PIP1, A0A0D2S864, A0A0D2TBT6, A0A0D2U0M9, A0A0D2USV3, A0A0D2UU96 -> Mixed, incl. Permease MlaE, and Infection with Mycobacterium tuberculosis
A0A0D2PUG9, A0A0D2QI00, A0A0D2S4M5, A0A0D2TJS3, A0A0D2U396 -> ABC transporter C family, six-transmembrane helical domain 2, and Copine, C-terminal
A0A0D2PZU6, A0A0D2QVE3, A0A0D2R2P8, A0A0D2TFA2, A0A0D2UA84 -> Cutin transport, and ABC transporters
A0A0D2NVY9, A0A0D2Q0V9, A0A0D2QM69, A0A0D2QPG0, A0A0D2R1I7, A0A0D2RCI1, A0A0D2S0A1, A0A0D2S343, A0A0D2SIU4, A0A0D2V181, A0A0D2V2Q3 -> ABC transporters in lipid homeostasis, and Peptidase S8, subtilisin, Asp-active site
A0A0D2QPG0, A0A0D2R1I7, A0A0D2RCI1, A0A0D2S0A1, A0A0D2S343 -> Peptidase S8, subtilisin, Asp-active site, and ABC transporters in lipid homeostasis
A0A0D2MEH2, A0A0D2MZY2, A0A0D2NT05, A0A0D2PHX2, A0A0D2PZJ4, A0A0D2Q512, A0A0D2QEN9, A0A0D2QI10, A0A0D2R947, A0A0D2RHQ9, A0A0D2SDP4, A0A0D2SLR4, A0A0D2TWP4 -> Mixed, incl. Efflux transmembrane transporter activity, and N6-(Delta2-isopentenyl)-adenosine 5-monophosphate phosphoribohydrolase activity
A0A0D2MEH2, A0A0D2PHX2, A0A0D2QEN9, A0A0D2RHQ9, A0A0D2TWP4 -> Mixed, incl. Glutaredoxin, eukaryotic/virial, and ABC-type xenobiotic transporter activity
A0A0D2MZY2, A0A0D2NT05, A0A0D2PZJ4, A0A0D2Q512, A0A0D2QI10 -> Efflux transmembrane transporter activity, and N6-(Delta2-isopentenyl)-adenosine 5-monophosphate phosphoribohydrolase activity
A0A0D2M5J3, A0A0D2M9V4, A0A0D2MMC3, A0A0D2N1W2, A0A0D2N4R7, A0A0D2NRE9, A0A0D2P3A7, A0A0D2P511, A0A0D2P8K8, A0A0D2PEJ1, A0A0D2QIR2, A0A0D2QR06, A0A0D2QSF2, A0A0D2R689, A0A0D2R858, A0A0D2R9R5, A0A0D2RG37, A0A0D2RGE0, A0A0D2RUS5, A0A0D2SDJ3, A0A0D2SRD7, A0A0D2SYD7, A0A0D2TLC9, A0A0D2TNR9, A0A0D2TTL2, A0A0D2UN58, A0A0D2V5Q3, B456_N017200, A0A0D2VXI7, A0A0D2VYL9 -> Mixed, incl. Bax inhibitor 1-related, and Vps55/LEPROT
A0A0D2M5J3, A0A0D2M9V4, A0A0D2MMC3, A0A0D2N1W2, A0A0D2N4R7, A0A0D2P8K8, A0A0D2QR06, A0A0D2QSF2, A0A0D2R689, A0A0D2R858, A0A0D2R9R5, A0A0D2RG37, A0A0D2RGE0, A0A0D2RUS5, A0A0D2TLC9, A0A0D2TNR9, A0A0D2TTL2, A0A0D2UN58, B456_N017200, A0A0D2VYL9 -> Mixed, incl. Bax inhibitor 1-related, and E3 ubiquitin-protein ligase RNF5/RNF185-like
A0A0D2N1W2, A0A0D2P8K8, A0A0D2QSF2, A0A0D2R689, A0A0D2RG37, A0A0D2RGE0, A0A0D2RUS5, A0A0D2TLC9, A0A0D2TNR9, B456_N017200, A0A0D2VYL9 -> Bax inhibitor 1-related, and E3 ubiquitin-protein ligase RNF5/RNF185-like
A0A0D2N1W2, A0A0D2P8K8, A0A0D2RG37, A0A0D2RGE0, A0A0D2VYL9 -> Bax inhibitor 1-related, and Phosphorelay response regulator activity
A0A0D2MMC3, A0A0D2N4R7, A0A0D2QR06, A0A0D2TTL2, A0A0D2UN58 -> Peptidase M18, domain 2, and Ion channel regulatory protein UNC-93
A0A0D2NRE9, A0A0D2P3A7, A0A0D2PEJ1, A0A0D2SDJ3, A0A0D2SYD7, A0A0D2V5Q3 -> Vps55/LEPROT, and Uncharacterised protein family UPF0220
A0A0D2M2Y2, A0A0D2MCT8, A0A0D2N6P7, A0A0D2NPW7, A0A0D2PWX8, A0A0D2QM14, A0A0D2QQ14, A0A0D2QUJ6, A0A0D2S6I0, A0A0D2SF26, A0A0D2SFI0, A0A0D2TFN3, A0A0D2U1C8, A0A0D2UCA7, A0A0D2V580, A0A0D2VV40 -> RNA-binding protein 48, and Root UVB sensitive family
